Riboflavin/FAD biosynthesis in Ruania alkalisoli RN3S43

Genome GCF_014960965.1 (Actinomycetota); 8 of 12 orthologous groups present.

- ribA, GTP cyclohydrolase II (COG0807; EC 3.5.4.25): IM660_RS02670 (WP_193497893.1, 448 aa)
- ArfB, 2-amino-5-formylamino-6-ribosylaminopyrimidin-4-one 5'-monophosphate deformylase (COG1402; EC 3.5.1.102): IM660_RS02785 (WP_193497912.1, 258 aa)
- RibD1, Diaminohydroxyphosphoribosylaminopyrimidine deaminase (COG0117; EC 3.5.4.26): IM660_RS02660 (WP_246465098.1, 387 aa)
- RibD2, 5-amino-6-(5-phosphoribosylamino)uracil reductase (COG1985; EC 1.1.1.193): IM660_RS02660 (WP_246465098.1, 387 aa), IM660_RS05005 (WP_193498304.1, 235 aa)
- RibB, 3,4-dihydroxy-2-butanone 4-phosphate synthase (COG0108; EC 4.1.99.12): IM660_RS02670 (WP_193497893.1, 448 aa)
- RibE, 6,7-dimethyl-8-ribityllumazine synthase (COG0054; EC 2.5.1.78): IM660_RS02675 (WP_193497894.1, 161 aa)
- RibC, Riboflavin synthase (COG0307; EC 2.5.1.9): IM660_RS02665 (WP_193497892.1, 217 aa)
- RibF1, FAD synthase (COG0196; EC 2.7.7.2): IM660_RS07615 (WP_193498740.1, 329 aa)
Not found in this genome: gch3 (COG2429), RibCA (COG1731), RifK (COG1339), RibL (COG0615)
